DNA damage response > DNA repair polymerase activities > DNA polymerase zeta heterodimer > catalytic subunit REV3
Populus trichocarpa, MapMan bin assignment (PLAZA 5.0)

Identifier: 14.2.6.1
Parent bin: DNA damage response > DNA repair polymerase activities > DNA polymerase zeta heterodimer

Genes assigned to this bin (1):
- LOC7473291 (DNA polymerase zeta catalytic subunit)
